# Exopolysaccharide biosynthesis - Janthinobacterium svalbardensis
KEGG pathway jsv00543
Organism: Janthinobacterium svalbardensis (Prokaryotes > Bacteria > Betaproteobacteria > Janthinobacterium)
Derived from the reference map by orthology, which does not show that the pathway is active here.
Class: Metabolism > Glycan biosynthesis and metabolism

Genes:
CNX70_15165: membrane-bound O-acyltransferase family protein [K19294]
CNX70_03955: serine acetyltransferase [K00640; EC 2.3.1.30]
cysE (CNX70_11510): serine O-acetyltransferase [K00640; EC 2.3.1.30]
CNX70_12015: serine acetyltransferase [K00640; EC 2.3.1.30]
CNX70_24600: serine acetyltransferase [K00640; EC 2.3.1.30]
CNX70_08590: glycosyl transferase family 1 [K13657; EC 2.4.1.252]
CNX70_08610: glycosyltransferase [K13660; EC 2.4.1.-]
